Protein glycosylation in Kolteria novifilia

Class: Protein modification. Proteins placed by automatic annotation (unreviewed entries).

Other members. Genes: nlpI_2 (Pan216_18710, A0A518B218)
